A KEGG organism pathway
Organism: Helicoverpa armigera (cotton bollworm) (Eukaryotes > Animals > Insects > Lepidoptera)
The steps and any description are KEGG's general ones. This genome's genes are matched to them by orthology.

Reactions
- Retinoate => all-trans-Retinoyl-beta-glucuronide. Retinoate + UDP-glucuronate <=> all-trans-Retinoyl-beta-glucuronide + UDP (R02902, EC 2.4.1.17). Catalysed by glucuronosyltransferase: Ugt2 (110373493), UGT39B1 (110374776), 110376829, 110378150, 110380822, 110381618, 110382664, 110382749, 110382752, 110382754, 110382758, 110382762, 110384370, UGT43B1 (110384501), 126055421, 135116581.
- 11-cis-Retinol => 11-cis-Retinyl palmitate. Palmitoyl-CoA + 11-cis-Retinol <=> CoA + 11-cis-Retinyl palmitate (R08381, EC 2.3.1.76). Catalysed by diacylglycerol O-acyltransferase 1: mdy (110371905).
- 9-cis-Retinol <=> 9-cis-Retinal. 9-cis-Retinol + NADP+ <=> 9-cis-Retinal + NADPH + H+ (R08383, EC 1.1.1.-). Catalysed by dehydrogenase/reductase SDR family member 4: Dhrs4 (110370051).
- Retinol <=> Retinal. Retinol + NAD+ <=> Retinal + NADH + H+ (R02124, EC 1.1.1.1). Catalysed by S-(hydroxymethyl)glutathione dehydrogenase / alcohol dehydrogenase: Fdh (110375565).
- Retinol => Retinyl ester. Acyl-CoA + Retinol <=> CoA + Retinyl ester (R02366, EC 2.3.1.76). Catalysed by diacylglycerol O-acyltransferase 1: mdy.
- Retinol <=> Retinyl palmitate. Palmitoyl-CoA + Retinol <=> CoA + Retinyl palmitate (R02367, EC 2.3.1.76). Catalysed by diacylglycerol O-acyltransferase 1: mdy.
- Retinol <=> Retinal. Retinol + NADP+ <=> Retinal + NADPH + H+ (R08379, EC 1.1.1.300). Catalysed by dehydrogenase/reductase SDR family member 4: Dhrs4; retinol dehydrogenase 13: 110377353.

This pathway is Retinol metabolism - Helicoverpa armigera (cotton bollworm).
KEGG pathway haw00830
Class: Metabolism > Metabolism of cofactors and vitamins
